Organism: Amborella trichopoda
Source: MapMan bin assignment (PLAZA 5.0)

Genes assigned to this bin (3):
- ATR0736G011
- ATR0736G169
- ATR0736G170

MapMan bin: Protein biosynthesis > ribosome biogenesis > large ribosomal subunit (LSU) > LSU processome > pre-60S ribosomal subunit nuclear export > ATP-dependent export factor (MDN1)
Identifier: 17.1.2.2.2.4
Parent bin: Protein biosynthesis > ribosome biogenesis > large ribosomal subunit (LSU) > LSU processome > pre-60S ribosomal subunit nuclear export
